Organism: Arthrobacter glacialis. Proteins placed by automatic annotation (unreviewed entries).

Member: N-acetylmuramic acid 6-phosphate etherase (EC 4.2.1.126). Genes: murQ (CVS27_02350, A0A2S4A0R9)
  N-acetyl-D-muramate 6-phosphate + H2O = N-acetyl-D-glucosamine 6-phosphate + (R)-lactate [RHEA:26410]

Pathway: N-acetylmuramate degradation (amino-sugar metabolism) in Arthrobacter glacialis.
